# Taurine and hypotaurine metabolism - Bacillus licheniformis ATCC 14580
KEGG pathway bli00430
Organism: Bacillus licheniformis ATCC 14580 (Prokaryotes > Bacteria > Bacilli > Bacillus)
Projected from a reference pathway through KEGG orthologs, so not all of it need apply to this organism.
Class: Metabolism > Metabolism of other amino acids

[Phosphate acetyltransferase-acetate kinase pathway, acetyl-CoA => acetate (module M00579, complete in this genome)]
1. Acetyl-CoA <=> Acetyl phosphate. Acetyl-CoA + Orthophosphate <=> CoA + Acetyl phosphate (R00230, EC 2.3.1.8). Catalysed by phosphate acetyltransferase: pta (BL03905).
2. Acetyl phosphate <=> Acetate. ATP + Acetate <=> ADP + Acetyl phosphate (R00315, EC 2.7.2.1). Catalysed by acetate kinase: ackA (BL00419).

[Further reactions]
* L-Glutamate => 2-Oxoglutarate. L-Glutamate + NAD+ + H2O <=> 2-Oxoglutarate + Ammonia + NADH + H+ (R00243, EC 1.4.1.2). Catalysed by glutamate dehydrogenase: gudB (BL02226).
* Taurine => 5-L-Glutamyl-taurine. (5-L-Glutamyl)-peptide + Taurine <=> Peptide + 5-L-Glutamyl-taurine (R01687, EC 2.3.2.2). Catalysed by gamma-glutamyltranspeptidase / glutathione hydrolase: ggt (BL03798), ywrD (BL02481).
* L-Alanine <=> Pyruvate. L-Alanine + NAD+ + H2O <=> Pyruvate + Ammonia + NADH + H+ (R00396, EC 1.4.1.1). Catalysed by alanine dehydrogenase: ald (BL03009), BL00190.

[Modules complete in this genome]
* Phosphate acetyltransferase-acetate kinase pathway, acetyl-CoA => acetate (M00579)
